Myo-inositol degradation into acetyl-CoA in Bacillus gaemokensis

Class: Polyol metabolism. Proteins placed by automatic annotation (unreviewed entries).

Sub-pathway: acetyl-CoA from myo-inositol
Step 7 of 7: methylmalonate-semialdehyde dehydrogenase (CoA acylating) (EC 1.2.1.27). Genes: iolA (BAGA_04625, A0A073KC33)
  3-oxopropanoate + NAD(+) + CoA + H2O = hydrogencarbonate + acetyl-CoA + NADH + H(+) [RHEA:76615]
  2-methyl-3-oxopropanoate + NAD(+) + CoA + H2O = propanoyl-CoA + hydrogencarbonate + NADH + H(+) [RHEA:20804]
